# Protein homeostasis > ubiquitin-proteasome system > ubiquitin-fold protein conjugation > ubiquitin conjugation (ubiquitylation) > ubiquitin-ligase E3 activities > RING-domain E3 ligase activities > E3 ubiquitin ligase (BRG)

Organism: Cucumis sativus
Source: MapMan bin assignment (MapMan store resource 536)

Genes assigned to this bin (3):
- csav3_1g046530
- csav3_7g022700
- csav3_6g013770

Identifier: 19.2.2.1.4.3.11
Parent bin: Protein homeostasis > ubiquitin-proteasome system > ubiquitin-fold protein conjugation > ubiquitin conjugation (ubiquitylation) > ubiquitin-ligase E3 activities > RING-domain E3 ligase activities
